KBase model GCF_000017845.1: Alanine, aspartate and glutamate metabolism
Organism: Crocosphaera subtropica ATCC 51142
13 reactions and 19 genes.
The model file names no subsystems; reactions are grouped by the subsystem or pathway that their identifiers have in BiGG, VMH, KEGG or MetaCyc, so a group may be only a fragment of its pathway.

reaction | equation | compartment | EC | gene rule | PMID
L-Aspartic acid:oxygen oxidoreductase (deaminating) | H2O + O2 + L-Aspartate -> NH3 + H2O2 + Oxaloacetate | cytosol | 1.4.3.16, 1.4.3.2 | CCE_RS13820 | -
L-Aspartate:2-oxoglutarate aminotransferase | 2-Oxoglutarate + L-Aspartate <-> L-Glutamate + Oxaloacetate | cytosol | 2.6.1.1 | CCE_RS05320 and CCE_RS04895 and CCE_RS12755 | -
L-glutamine:D-fructose-6-phosphate isomerase (deaminating) | L-Glutamine + D-fructose-6-phosphate <-> L-Glutamate + D-Glucosamine phosphate | cytosol | 2.6.1.16 | CCE_RS05990 | -
(S)-1-pyrroline-5-carboxylate:NAD+ oxidoreductase | 2 H2O + NAD + 1-Pyrroline-5-carboxylate <-> NADH + L-Glutamate + H+ | cytosol | 1.5.1.12 | CCE_RS07540 | -
L-Glutamate:ammonia ligase (ADP-forming) | ATP + NH3 + L-Glutamate -> ADP + Phosphate + L-Glutamine + H+ | cytosol | 6.3.1.2 | CCE_RS20860 or CCE_RS04040 | -
L-aspartate:L-glutamine amido-ligase (AMP-forming) | H2O + ATP + L-Aspartate + L-Glutamine -> PPi + AMP + L-Glutamate + 2 H+ + L-Asparagine | cytosol | 6.3.5.4 | CCE_RS18920 | -
L-Glutamate:NADP+ oxidoreductase (deaminating) | H2O + NADP + L-Glutamate <-> NADPH + NH3 + 2-Oxoglutarate + H+ | cytosol | 1.4.1.3, 1.4.1.4 | CCE_RS04740 | -
L-Glutamine amidohydrolase | H2O + L-Glutamine -> NH3 + L-Glutamate | cytosol | 3.5.1.2, 3.5.1.38, 6.3.5.4 | (CCE_RS13080 and CCE_RS13575 and CCE_RS10645) or CCE_RS13035 | -
L-Alanine:glyoxylate aminotransferase | L-Alanine + Glyoxalate <-> Pyruvate + Glycine | cytosol | 2.6.1.44 | CCE_RS13545 | -
L-Alanine:NAD+ oxidoreductase (deaminating) | H2O + NAD + L-Alanine <-> NADH + NH3 + Pyruvate + H+ | cytosol | 1.4.1.1 | CCE_RS00185 | -
Succinate-semialdehyde:NAD+ oxidoreductase | H2O + NAD + 4-Oxobutanoate -> NADH + Succinate + 2 H+ | cytosol | 1.2.1.16, 1.2.1.24 | CCE_RS19935 | -
L-Citrulline:L-aspartate ligase (AMP-forming) | ATP + L-Aspartate + Citrulline <-> PPi + AMP + 2 H+ + L-Argininosuccinate | cytosol | 6.3.4.5 | CCE_RS20565 | -
2-(Nomega-L-arginino)succinate arginine-lyase (fumarate-forming) | L-Argininosuccinate <-> L-Arginine + Fumarate | cytosol | 4.3.2.1 | CCE_RS01100 | -